Isopentenyl diphosphate biosynthesis via mevalonate pathway in Fusarium denticulatum

Class: Isoprenoid biosynthesis. Proteins placed by automatic annotation (unreviewed entries).

Sub-pathway: isopentenyl diphosphate from (R)-mevalonate
Step 1 of 3: mevalonate kinase (EC 2.7.1.36). Genes: FDENT_11531 (A0A8H5THA2)
  (R)-mevalonate + ATP = (R)-5-phosphomevalonate + ADP + H(+) [RHEA:17065]
Step 2 of 3: phosphomevalonate kinase (EC 2.7.4.2). Genes: FDENT_1045 (A0A8H5XJE9)
  (R)-5-phosphomevalonate + ATP = (R)-5-diphosphomevalonate + ADP [RHEA:16341]
Step 3 of 3: diphosphomevalonate decarboxylase (EC 4.1.1.33). Genes: FDENT_11434 (A0A8H5WRS0)
  (R)-5-diphosphomevalonate + ATP = isopentenyl diphosphate + ADP + CO2 + phosphate [RHEA:23732]

Not placed at a step:
Other members. Genes: FDENT_9512 (A0A8H5TTM4), FDENT_10982 (A0A8H5WQ71)
